Organism: Capsicum annuum
Source: MapMan bin assignment (PLAZA 5.0)

Cytosolic (26):
CAN.G1.34, CAN.G1014.50, CAN.G111.49, CAN.G1134.6, CAN.G1134.7, CAN.G1134.9, CAN.G1138.19, CAN.G13.3, CAN.G1330.23, CAN.G1424.2, CAN.G187.11, CAN.G205.18, CAN.G208.42, CAN.G208.69, CAN.G247.18, CAN.G40.5, CAN.G419.20, CAN.G497.76, CAN.G532.13, CAN.G623.44, CAN.G664.3, CAN.G786.10, CAN.G824.11, CAN.G826.4, CAN.G9.3,
CAN.G943.52

Methylglyoxal degradation (8):
CAN.G809.97 CAN.G540.7 CAN.G17.20 CAN.G1014.2 CAN.G546.14 CAN.G335.2 CAN.G1774.2 CAN.G409.3

MapMan bin: Cellular respiration > glycolysis
Identifier: 2.1
Parent bin: Cellular respiration
Child terms with annotated genes: Cellular respiration > glycolysis > cytosolic glycolysis (26); Cellular respiration > glycolysis > methylglyoxal degradation (8)
